One subsystem of Gut microbiome atlas model msp_1092, a genome-scale metabolic model of unclassified Sutterellaceae (metagenomic species pangenome msp_1092): 5 reactions.
The model file names no subsystems; reactions are grouped by the subsystem or pathway that their identifiers have in BiGG, VMH, KEGG or MetaCyc, so a group may be only a fragment of its pathway.

reaction | equation | compartment | EC | gene rule | PMID
GDPmannose 4,6-hydro-lyase | GDP-mannose -> H2O + GDP-4-dehydro-D-rhamnose | cytosol | 4.2.1.47 | - | -
alpha-D-Glucose:NADP+ 1-oxidoreductase | NADPH + D-Glucose + H+ -> NADP + Sorbitol | cytosol | 1.1.1.21 | - | -
D-Glucitol:NAD+ 2-oxidoreductase | NAD + Sorbitol <-> NADH + H+ + D-Fructose | cytosol | 1.1.1.14, 1.1.1.15 | - | -
L-Fuculose-1-phosphate lactaldehyde-lyase | L-Fuculose1-phosphate <-> Glycerone-phosphate + L-Lactaldehyde | cytosol | 4.1.2.17 | - | -
D-Fructose 1-phosphate D-glyceraldehyde-3-phosphate-lyase | D-fructose-1-phosphate -> Glycerone-phosphate + D-Glyceraldehyde | cytosol | 4.1.2.13 | - | -

Subsystem: Fructose and mannose metabolism